(R)-pantothenate biosynthesis in Thiomicrospira aerophila AL3

Class: Cofactor biosynthesis. Proteins placed by automatic annotation (unreviewed entries).

Sub-pathway: (R)-pantoate from 3-methyl-2-oxobutanoate
Step 1 of 2: 3-methyl-2-oxobutanoate hydroxymethyltransferase (EC 2.1.2.11). Genes: panB (THIAE_02480, W0DU54)
  (6R)-5,10-methylene-5,6,7,8-tetrahydrofolate + 3-methyl-2-oxobutanoate + H2O = 2-dehydropantoate + (6S)-5,6,7,8-tetrahydrofolate [RHEA:11824]

Sub-pathway: beta-alanine from L-aspartate
Step 1 of 1: aspartate 1-decarboxylase (EC 4.1.1.11). Genes: panD (THIAE_02490, W0DQB6)
  L-aspartate + H(+) = beta-alanine + CO2 [RHEA:19497]

Sub-pathway: (R)-pantothenate from (R)-pantoate and beta-alanine
Step 1 of 1: pantoate--beta-alanine ligase (AMP-forming) (EC 6.3.2.1). Genes: panC (THIAE_02485, W0DUX8)
  (R)-pantoate + beta-alanine + ATP = (R)-pantothenate + AMP + diphosphate + H(+) [RHEA:10912]
